Acetyl-CoA biosynthesis in Adlercreutzia mucosicola

Class: Metabolic intermediate biosynthesis. Proteins placed by automatic annotation (unreviewed entries).

Sub-pathway: acetyl-CoA from acetate
Step 1 of 2: acetate kinase (EC 2.7.2.1). Genes: ackA (GKZ27_00670, A0A6N8JK24)
  acetate + ATP = acetyl phosphate + ADP [RHEA:11352]
